Glycolysis in Polaromonas naphthalenivorans CJ2
Subsystem of EMBL GEMs Polaromonas naphthalenivorans CJ2, a genome-scale metabolic model of Polaromonas naphthalenivorans CJ2. It holds 3 reactions and 2 genes.
The model file names no subsystems; reactions are grouped by the subsystem or pathway that their identifiers have in BiGG, VMH, KEGG or MetaCyc, so a group may be only a fragment of its pathway.

reaction | equation | compartment | EC | gene rule | PMID
2DHGLCK: Dehydrogluconokinase | ATP + 2 H+ + 2-Dehydro-D-gluconate -> ADP + 6-Phospho-2-dehydro-D-gluconate | cytosol | 2.7.1.13 | WP_011801456.1 | -
PGLCNDH: Phosphogluconate 2 dehydrogenase | NADPH + 6-Phospho-2-dehydro-D-gluconate <-> 6-Phospho-D-gluconate + 2 H+ + NADP+ | cytosol | 1.1.1.43 | WP_041377087.1 | -
GADktpp | FAD [cytosol] + D-Gluconate [periplasm] <-> FADH2 [cytosol] + 2-Dehydro-D-gluconate [periplasm] | several | 1.1.99.3 | - | -